Cellular processes

Organism: Chondrus crispus
Source: Plant Reactome R-CCR-2894886; GO: cellular process (GO:0009987)

Inferred computationally, by protein orthology, from the curated rice pathway; names of forms and residue numbers follow that pathway's proteins.

Contains the pathways:
- Cell cycle

Genes (sub-pathways included) (24): CHC_T00000005001, CHC_T00001637001, CHC_T00001921001, CHC_T00001941001, CHC_T00002866001, CHC_T00003399001, CHC_T00005398001, CHC_T00005835001, CHC_T00007205001, CHC_T00007258001, CHC_T00007752001, CHC_T00008124001, CHC_T00008506001, CHC_T00008522001, CHC_T00008928001, CHC_T00009274001, CHC_T00009337001, CHC_T00009484001, CHC_T00010052001, CHC_T00010089001, CHC_T00010212001, CHC_T00010250001, CHC_T00010294001, CHC_T00010302001